Organism: Flaviaestuariibacter flavus. Proteins placed by automatic annotation (unreviewed entries).

Sub-pathway: CTP from UDP
Step 2 of 2: CTP synthase (glutamine hydrolyzing) (EC 6.3.4.2). Genes: pyrG (EPD60_05100, A0A4V2NWJ9)
  UTP + L-glutamine + ATP + H2O = CTP + L-glutamate + ADP + phosphate + 2 H(+) [RHEA:26426]
  L-glutamine + H2O = L-glutamate + NH4(+) [RHEA:15889]
  UTP + NH4(+) + ATP = CTP + ADP + phosphate + 2 H(+) [RHEA:16597]

Pathway: CTP biosynthesis via de novo pathway (pyrimidine metabolism) in Flaviaestuariibacter flavus.
